Molybdopterin biosynthesis in Rhodobacter aestuarii

Class: Cofactor biosynthesis. Proteins placed by automatic annotation (unreviewed entries).

Member: molybdopterin synthase (EC 2.8.1.12). Genes: SAMN05421580_102367 (A0A1N7KE05)
  2 [molybdopterin-synthase sulfur-carrier protein]-C-terminal-Gly-aminoethanethioate + cyclic pyranopterin phosphate + H2O = molybdopterin + 2 [molybdopterin-synthase sulfur-carrier protein]-C-terminal Gly-Gly + 2 H(+) [RHEA:26333]
Member: molybdopterin molybdotransferase (EC 2.10.1.1). Genes: SAMN05421580_10843 (A0A1N7NP67)
  adenylyl-molybdopterin + molybdate = Mo-molybdopterin + AMP + H(+) [RHEA:35047]
Member: GTP 3',8-cyclase (EC 4.1.99.22). Genes: moaA (SAMN05421580_107118, A0A1N7N9Q4)
  GTP + AH2 + S-adenosyl-L-methionine = (8S)-3',8-cyclo-7,8-dihydroguanosine 5'-triphosphate + 5'-deoxyadenosine + L-methionine + A + H(+) [RHEA:49576]
Member: cyclic pyranopterin monophosphate synthase (EC 4.6.1.17). Genes: moaC (SAMN05421580_10844, A0A1N7NNP5)
  (8S)-3',8-cyclo-7,8-dihydroguanosine 5'-triphosphate = cyclic pyranopterin phosphate + diphosphate [RHEA:49580]
